NAD(+) biosynthesis in Amnibacterium kyonggiense

Class: Cofactor biosynthesis. Proteins placed by automatic annotation (unreviewed entries).

Sub-pathway: nicotinate D-ribonucleotide from nicotinate
Step 1 of 1: nicotinate phosphoribosyltransferase (EC 6.3.4.21). Genes: CLV52_3049 (A0A4R7FJ96)
  5-phospho-alpha-D-ribose 1-diphosphate + nicotinate + ATP + H2O = nicotinate beta-D-ribonucleotide + ADP + phosphate + diphosphate [RHEA:36163]

Sub-pathway: deamido-NAD(+) from nicotinate D-ribonucleotide
Step 1 of 1: nicotinate-nucleotide adenylyltransferase (EC 2.7.7.18). Genes: nadD (CLV52_2613, A0A4V3EAX5)
  nicotinate beta-D-ribonucleotide + ATP + H(+) = deamido-NAD(+) + diphosphate [RHEA:22860]

Sub-pathway: NAD(+) from deamido-NAD(+) (L-Gln route)
Step 1 of 1: NAD(+) synthase (glutamine-hydrolyzing) (EC 6.3.5.1). Genes: nadE (CLV52_2513, A0A4R7FMJ5)
  deamido-NAD(+) + L-glutamine + ATP + H2O = L-glutamate + AMP + diphosphate + NAD(+) + H(+) [RHEA:24384]

Sub-pathway: quinolinate from L-kynurenine
Step 2 of 3: kynureninase (EC 3.7.1.3). Genes: CLV52_1999 (A0A4R7FKZ9)
  L-kynurenine + H2O = anthranilate + L-alanine + H(+) [RHEA:16813]
  3-hydroxy-L-kynurenine + H2O = 3-hydroxyanthranilate + L-alanine + H(+) [RHEA:25143]
